L-tryptophan degradation via kynurenine pathway in Brevibacillus gelatini

Class: Amino-acid degradation. Proteins placed by automatic annotation (unreviewed entries).

Sub-pathway: L-kynurenine from L-tryptophan
Step 1 of 2: tryptophan 2,3-dioxygenase (EC 1.13.11.11). Genes: kynA (EDM57_06015, A0A3M8B6D6)
  L-tryptophan + O2 = N-formyl-L-kynurenine [RHEA:24536]
Step 2 of 2: arylformamidase (EC 3.5.1.9). Genes: kynB (EDM57_16805, A0A3M8AVM8)
  N-formyl-L-kynurenine + H2O = L-kynurenine + formate + H(+) [RHEA:13009]
